Organism: Chunga burmeisteri. Proteins placed by automatic annotation (unreviewed entries).

Member: dihydropyrimidine dehydrogenase (NADP(+)) (EC 1.3.1.2). Genes: Dpyd (CHUBUR_R00036, A0A7K5G1I8)
  5,6-dihydrouracil + NADP(+) = uracil + NADPH + H(+) [RHEA:18093]
  5,6-dihydrothymine + NADP(+) = thymine + NADPH + H(+) [RHEA:58284]

Pathway: beta-alanine biosynthesis (amino-acid biosynthesis) in Chunga burmeisteri.
